Organism: Magnetospirillum gryphiswaldense MSR-1. Proteins placed by automatic annotation (unreviewed entries).

Sub-pathway: glycolate from 2-phosphoglycolate
Step 1 of 1: phosphoglycolate phosphatase (EC 3.1.3.18). Genes: cbbZ (MGMSRv2__2133, V6F4E3), cbbZ (MGMSRv2__3439, V6F5D0)
  2-phosphoglycolate + H2O = glycolate + phosphate [RHEA:14369]

Pathway: glycolate biosynthesis (organic acid metabolism) in Magnetospirillum gryphiswaldense MSR-1.
